Organism: Beta vulgaris subsp. vulgaris
Source: MapMan bin assignment (MapMan store resource 534)

Genes assigned to this bin (2):
- bv8_188610_mfze
- bv8_183610_cnzg

MapMan bin: Protein modification > phosphorylation > protein aspartate phosphatase superfamily > FCP phosphatase families > subcluster H/CPL1-2 phosphatase
Identifier: 18.4.26.1.5
Parent bin: Protein modification > phosphorylation > protein aspartate phosphatase superfamily > FCP phosphatase families
